Tyrosine, Tryptophan, and Phenylalanine Metabolism in Arthrobacter subterraneus NP 1H
Subsystem of EMBL GEMs Arthrobacter subterraneus NP 1H, a genome-scale metabolic model of Arthrobacter subterraneus NP 1H. It holds 20 reactions and 23 genes.
The model file names no subsystems; reactions are grouped by the subsystem or pathway that their identifiers have in BiGG, VMH, KEGG or MetaCyc, so a group may be only a fragment of its pathway.

1. 3-deoxy-D-arabino-heptulosonate 7-phosphate synthetase (DDPA), EC 2.5.1.54
   D-Erythrose 4-phosphate + H2O + Phosphoenolpyruvate -> 2-Dehydro-3-deoxy-D-arabino-heptonate 7-phosphate + Phosphate  (cytosol)
   Genes: WP_090584351.1 or WP_090586726.1

2. 3-dehydroquinate synthase (DHQS), EC 4.2.3.4
   2-Dehydro-3-deoxy-D-arabino-heptonate 7-phosphate -> 3-Dehydroquinate + Phosphate  (cytosol)
   Genes: WP_090584754.1

3. 3-dehydroquinate dehydratase, irreversible (DHQTi), EC 4.2.1.10
   3-Dehydroquinate -> 3-Dehydroshikimate + H2O  (cytosol)
   Genes: WP_051470511.1 or WP_090587449.1

4. Shikimate dehydrogenase (SHK3Dr), EC 1.1.1.282
   3-Dehydroshikimate + H+ + NADPH <-> NADP+ + Shikimate  (cytosol)
   Genes: WP_090584484.1 or WP_090584857.1

5. Shikimate kinase (SHKK), EC 2.7.1.71
   ATP + Shikimate -> ADP + H+ + Shikimate 5-phosphate  (cytosol)
   Genes: WP_090584756.1

6. 3-phosphoshikimate 1-carboxyvinyltransferase (PSCVT), EC 2.5.1.19
   Phosphoenolpyruvate + Shikimate 5-phosphate <-> 5-O-(1-Carboxyvinyl)-3-phosphoshikimate + Phosphate  (cytosol)
   Genes: WP_090585129.1 or WP_090588103.1

7. Chorismate synthase (CHORS), EC 4.2.3.5
   5-O-(1-Carboxyvinyl)-3-phosphoshikimate -> Chorismate + Phosphate  (cytosol)
   Genes: WP_026543996.1

8. Anthranilate synthase (ANS), EC 4.1.3.27
   Chorismate + L-Glutamine -> Anthranilate + L-Glutamate + H+ + Pyruvate  (cytosol)
   Genes: WP_090584570.1

9. Anthranilate phosphoribosyltransferase (ANPRT), EC 2.4.2.18
   Anthranilate + 5-Phospho-alpha-D-ribose 1-diphosphate -> Diphosphate + N-(5-Phospho-D-ribosyl)anthranilate  (cytosol)
   Genes: WP_090584678.1

10. Phosphoribosylanthranilate isomerase (irreversible) (PRAIi), EC 5.3.1.24
   N-(5-Phospho-D-ribosyl)anthranilate -> 1-(2-Carboxyphenylamino)-1-deoxy-D-ribulose 5-phosphate  (cytosol)
   Genes: WP_090585270.1

11. Indole-3-glycerol-phosphate synthase (IGPS), EC 4.1.1.48
   1-(2-Carboxyphenylamino)-1-deoxy-D-ribulose 5-phosphate + H+ -> C'-(3-Indolyl)-glycerol 3-phosphate + CO2 + H2O  (cytosol)
   Genes: WP_090584572.1

12. Tryptophan synthase (indoleglycerol phosphate) (TRPS1), EC 4.2.1.20
   C'-(3-Indolyl)-glycerol 3-phosphate + L-Serine -> Glyceraldehyde 3-phosphate + H2O + L-Tryptophan  (cytosol)
   Genes: WP_090584573.1 and WP_090584574.1

13. Tryptophan synthase (indoleglycerol phosphate) (TRPS3), EC 4.2.1.20
   C'-(3-Indolyl)-glycerol 3-phosphate -> Glyceraldehyde 3-phosphate + Indole  (cytosol)
   Genes: WP_090584573.1 and WP_090584574.1

14. Tryptophan synthase (indole) (TRPS2), EC 4.2.1.20
   Indole + L-Serine -> H2O + L-Tryptophan  (cytosol)
   Genes: WP_090584573.1 and WP_090584574.1

15. Phenylalanine transaminase (PHETA1), EC 2.6.1.9
   2-Oxoglutarate + L-Phenylalanine <-> L-Glutamate + Phenylpyruvate  (cytosol)
   Genes: WP_090584230.1 or WP_090584475.1 or WP_090585319.1 or WP_090587434.1

16. Tyrosine transaminase (TYRTA), EC 2.6.1.1, 2.6.1.5, 2.6.1.57
   2-Oxoglutarate + L-Tyrosine <-> 3-(4-Hydroxyphenyl)pyruvate + L-Glutamate  (cytosol)
   Genes: WP_090584230.1 or WP_090584475.1 or WP_090585319.1

17. Chorismate mutase (CHORM), EC 5.4.99.5
   Chorismate -> Prephenate  (cytosol)
   Genes: WP_090584102.1

18. Prephenate dehydrogenase (PPND), EC 1.3.1.12
   NAD+ + Prephenate -> 3-(4-Hydroxyphenyl)pyruvate + CO2 + NADH  (cytosol)
   Genes: WP_090584102.1 or WP_090588103.1

19. Prephenate dehydratase (PPNDH), EC 4.2.1.91
   H+ + Prephenate -> CO2 + H2O + Phenylpyruvate  (cytosol)
   Genes: WP_090584102.1 or WP_090586279.1

20. Indole 3 pyruvate decarboxylase (INDPYRD), EC 4.1.1.74
   H+ + Indolepyruvate <-> CO2 + Indole 3 acetaldehyde  (cytosol)